Organism: Propionicimonas paludicola. Proteins placed by automatic annotation (unreviewed entries).

Member: glucose-1-phosphate adenylyltransferase (EC 2.7.7.27). Genes: glgC (ATK74_1869, A0A2A9CUH5)
  alpha-D-glucose 1-phosphate + ATP + H(+) = ADP-alpha-D-glucose + diphosphate [RHEA:12120]
Member: maltokinase (EC 2.7.1.175). Genes: ATK74_1346 (A0A2A9CQV1)
  D-maltose + ATP = alpha-maltose 1-phosphate + ADP + H(+) [RHEA:31915]
Other members. Genes: glgB (ATK74_1347, A0A2A9CQT6)

Pathway: glycogen biosynthesis (glycan biosynthesis) in Propionicimonas paludicola.
